Glycerolipid metabolism in unclassified Clostridiales 1 (metagenomic species pangenome msp_1082)
Subsystem of Gut microbiome atlas model msp_1082, a genome-scale metabolic model of unclassified Clostridiales 1 (metagenomic species pangenome msp_1082). It holds 11 reactions.
The model file names no subsystems; reactions are grouped by the subsystem or pathway that their identifiers have in BiGG, VMH, KEGG or MetaCyc, so a group may be only a fragment of its pathway.

1. Glycerol:NAD+ oxidoreductase (rxn00763), EC 1.1.1.1, 1.1.1.2, 1.1.1.21, 1.1.1.72
   NADH + H+ + D-Glyceraldehyde -> NAD + Glycerol  (cytosol)

2. ATP:glycerol 3-phosphotransferase (rxn00615), EC 2.7.1.30
   ATP + Glycerol -> ADP + Glycerol-3-phosphate  (cytosol)

3. acyl-CoA:sn-glycerol-3-phosphate 1-O-acyltransferase (rxn05901), EC 2.3.1.15
   Glycerol-3-phosphate + Acyl-CoA -> CoA + 1-Acyl-sn-glycerol 3-phosphate  (cytosol)

4. 1-acylglycerol-3-phosphate O-acyltransferase (rxn06140), EC 2.3.1.51
   1-Acyl-sn-glycerol 3-phosphate + Acyl-CoA -> CoA + 1,2-diacyl-sn-glycerol 3-phosphate  (cytosol)

5. Glycerol:NADP+ oxidoreductase (rxn00765), EC 1.1.1.1, 1.1.1.2, 1.1.1.21, 1.1.1.72
   NADPH + H+ + D-Glyceraldehyde -> NADP + Glycerol  (cytosol)

6. ATP:1,2-diacylglycerol 3-phosphotransferase (rxn06139), EC 2.7.1.107
   ATP + 1,2-Diacyl-sn-glycerol -> ADP + 1,2-diacyl-sn-glycerol 3-phosphate  (cytosol)

7. 1,2-Diacyl-sn-glycerol acylhydrolase (rxn06217), EC 3.1.1.3, 3.1.1.79
   H2O + 1,2-Diacyl-sn-glycerol -> Carboxylic acid + H+ + Glyceride  (cytosol)

8. Glycerol-ester acylhydrolase (rxn00983), EC 3.1.1.23, 3.1.1.79
   H2O + Glyceride -> Carboxylic acid + H+ + Glycerol  (cytosol)

9. UDPglucose:1,2-diacylglycerol 3-D-glucosyltransferase (rxn06219), EC 2.4.1.157
   UDP-glucose + 1,2-Diacyl-sn-glycerol <-> UDP + Glcbeta1->3acyl2Gro  (cytosol)

10. Diglucosyl diacylglycerol synthase (rxn06671), EC 2.4.1.-
   UDP-glucose + Glcbeta1->3acyl2Gro <-> UDP + Diglucosyl-diacylglycerol  (cytosol)

11. Digalactosyl-diacylglycerol galactohydrolase (rxn11609), EC 3.2.1.22
   H2O + DGDG -> Galactose + MGDG  (cytosol)